Organism: Cryomyces minteri. Proteins placed by automatic annotation (unreviewed entries).

Sub-pathway: L-arginine from L-ornithine and carbamoyl phosphate
Step 3 of 3: argininosuccinate lyase (EC 4.3.2.1). Genes: B0A49_07546 (A0A4U0WW52), B0A49_06125 (A0A4U0X617)
  2-(N(omega)-L-arginino)succinate = fumarate + L-arginine [RHEA:24020]

Sub-pathway: N(2)-acetyl-L-ornithine from L-glutamate
Step 1 of 4: amino-acid N-acetyltransferase (EC 2.3.1.1). Genes: B0A49_00334 (A0A4U0XS52)
  L-glutamate + acetyl-CoA = N-acetyl-L-glutamate + CoA + H(+) [RHEA:24292]
Step 1 of 4: amino-acid N-acetyltransferase (EC 2.3.1.1); glutamate N-acetyltransferase (EC 2.3.1.35). Genes: B0A49_00789 (A0A4V5NH36)
  L-glutamate + acetyl-CoA = N-acetyl-L-glutamate + CoA + H(+) [RHEA:24292]
  N(2)-acetyl-L-ornithine + L-glutamate = N-acetyl-L-glutamate + L-ornithine [RHEA:15349]

Not placed at a step:
Other members. Genes: B0A49_06120 (A0A4U0X603), B0A49_03033 (A0A4U0XDT5), B0A49_08022 (A0A4V5NFG1)

Pathway: L-arginine biosynthesis (amino-acid biosynthesis) in Cryomyces minteri.
